Serine biosynthesis in Nitrosococcus halophilus Nc 4

Genome GCF_000024725.1 (Gammaproteobacteria); 4 of 4 orthologous groups present.

- SerA, Phosphoglycerate dehydrogenase (COG0111; EC 1.1.1.95): NHAL_RS12750 (WP_013033566.1, 387 aa)
- SerC, Phosphoserine aminotransferase (COG1932; EC 2.6.1.52): NHAL_RS12745 (WP_013033565.1, 360 aa)
- SerB, Phosphoserine phosphatase (COG0560; EC 3.1.3.3): NHAL_RS03295 (WP_013031748.1, 278 aa), NHAL_RS10580 (WP_013033135.1, 209 aa), NHAL_RS15955 (WP_013034181.1, 221 aa)
- GlyA, Glycine/serine hydroxymethyltransferase (COG0112; EC 2.1.2.1): NHAL_RS13625 (WP_013033731.1, 417 aa)
